N-acetylmuramate degradation in Mariniplasma anaerobium

Class: Amino-sugar metabolism. Proteins placed by automatic annotation (unreviewed entries).

Member: N-acetylmuramic acid 6-phosphate etherase (EC 4.2.1.126). Genes: murQ (MPAN_017080, A0A7U9THY3)
  N-acetyl-D-muramate 6-phosphate + H2O = N-acetyl-D-glucosamine 6-phosphate + (R)-lactate [RHEA:26410]
